Other Amino Acid Metabolism in Bordetella bronchialis AU3182
Subsystem of EMBL GEMs Bordetella bronchialis AU3182, a genome-scale metabolic model of Bordetella bronchialis AU3182. It holds 3 reactions and 5 genes.
The model file names no subsystems; reactions are grouped by the subsystem or pathway that their identifiers have in BiGG, VMH, KEGG or MetaCyc, so a group may be only a fragment of its pathway.

reaction | equation | compartment | EC | gene rule | PMID
Choline dehydrogenase | Choline + NAD+ → Betaine aldehyde + H+ + NADH | cytosol | 1.1.1.1 | WP_066351167.1 or WP_066357458.1 or WP_082993900.1 | -
D amino acid oxidase | D-Alanine + H2O + O2 → Hydrogen peroxide + Ammonium + Pyruvate | cytosol | 1.4.3.3 | WP_066357129.1 | -
G glutamyltransferase | L-Alanine + Reduced glutathione → Cys-Gly + 5 L Glutamyl L alanine | cytosol | 2.3.2.2 | WP_066349242.1 | -